L-phenylalanine degradation in Chlamydomonas reinhardtii

Class: Amino-acid degradation. Proteins placed by automatic annotation (unreviewed entries).

Sub-pathway: acetoacetate and fumarate from L-phenylalanine
Step 6 of 6: fumarylacetoacetase (EC 3.7.1.2). Genes: CHLRE_17g732802v5 (A0A2K3CR34)
  4-fumarylacetoacetate + H2O = acetoacetate + fumarate + H(+) [RHEA:10244]

Not placed at a step:
Other members. Genes: CHLRE_02g091200v5 (A0A2K3E190)
